EMBL GEMs Paenibacillus sanguinis 2301083 DSM 16941: Cofactor and Prosthetic Group Biosynthesis
Organism: Paenibacillus sanguinis 2301083 DSM 16941
99 reactions and 99 genes.
The model file names no subsystems; reactions are grouped by the subsystem or pathway that their identifiers have in BiGG, VMH, KEGG or MetaCyc, so a group may be only a fragment of its pathway.

- Apoprotein + CoA => Acyl carrier protein + H+ + Adenosine 3',5'-bisphosphate in the cytosol. Acyl-carrier protein synthase (EC 2.7.8.7), encoded by WP_018749754.1 or WP_018753428.1.
- Chorismate + L-Glutamine => 4-amino-4-deoxychorismate + L-Glutamate in the cytosol. 4-amino-4-deoxychorismate synthase (EC 2.6.1.85), encoded by WP_018753558.1 and WP_018753559.1.
- 4-amino-4-deoxychorismate => 4-Aminobenzoate + H+ + Pyruvate in the cytosol. 4-aminobenzoate synthase (EC 4.1.3.38), encoded by WP_018753165.1 or WP_018753560.1.
- Glyceraldehyde 3-phosphate + H+ + Pyruvate => CO2 + 1-deoxy-D-xylulose 5-phosphate in the cytosol. 1-deoxy-D-xylulose 5-phosphate synthase (EC 2.2.1.7), encoded by WP_040676666.1.
- 1-deoxy-D-xylulose 5-phosphate + H+ + NADPH => 2-C-methyl-D-erythritol 4-phosphate + NADP+ in the cytosol. 1-deoxy-D-xylulose reductoisomerase (EC 1.1.1.267), encoded by WP_018750951.1.
- 2-C-methyl-D-erythritol 4-phosphate + CTP + H+ => 4-(cytidine 5'-diphospho)-2-C-methyl-D-erythritol + Diphosphate in the cytosol. 2-C-methyl-D-erythritol 4-phosphate cytidylyltransferase (EC 2.7.7.60), encoded by WP_083930352.1.
- 4-(cytidine 5'-diphospho)-2-C-methyl-D-erythritol + ATP => 2-phospho-4-(cytidine 5'-diphospho)-2-C-methyl-D-erythritol + ADP + H+ in the cytosol. 4-(cytidine 5'-diphospho)-2-C-methyl-D-erythritol kinase (EC 2.7.1.148), encoded by WP_018753521.1.
- 2-phospho-4-(cytidine 5'-diphospho)-2-C-methyl-D-erythritol => 2-C-methyl-D-erythritol 2,4-cyclodiphosphate + CMP in the cytosol. 2-C-methyl-D-erythritol 2,4-cyclodiphosphate synthase (EC 4.6.1.12), encoded by WP_018754018.1.
- 2-C-methyl-D-erythritol 2,4-cyclodiphosphate + NADH => 1-hydroxy-2-methyl-2-(E)-butenyl 4-diphosphate + H2O + NAD+ in the cytosol. 2C-methyl-D-erythritol 2,4 cyclodiphosphate dehydratase, encoded by WP_018752328.1.
- H+ + 1-hydroxy-2-methyl-2-(E)-butenyl 4-diphosphate + NADH => Dimethylallyl diphosphate + H2O + NAD+ in the cytosol. 1-hydroxy-2-methyl-2-(E)-butenyl 4-diphosphate reductase (dmpp) (EC 1.17.1.2), encoded by WP_018751427.1 or WP_018753092.1.
- Dimethylallyl diphosphate + Isopentenyl diphosphate => Geranyl diphosphate + Diphosphate in the cytosol. Dimethylallyltranstransferase (EC 2.5.1.1), encoded by WP_018751817.1 or WP_040676668.1.
- Geranyl diphosphate + Isopentenyl diphosphate => Farnesyl diphosphate + Diphosphate in the cytosol. Geranyltranstransferase (EC 2.5.1.10), encoded by WP_018751817.1 or WP_040676668.1.
- Farnesyl diphosphate + H2O + Protoheme => Heme O + Diphosphate in the cytosol. Heme O synthase (EC 2.5.1.-), encoded by WP_018753802.1.
- Farnesyl diphosphate + 5 Isopentenyl diphosphate => All-trans-Octaprenyl diphosphate + 5 Diphosphate in the cytosol. Octaprenyl pyrophosphate synthase (EC 2.5.1.90), no gene assigned.
- 1,4-Dihydroxy-2-naphthoate + H+ + All-trans-Octaprenyl diphosphate => 2-Demethylmenaquinol 8 + CO2 + Diphosphate in the cytosol. 1,4-dihydroxy-2-naphthoate octaprenyltransferase (EC 2.5.1.74), encoded by WP_018751410.1 and WP_018751411.1.
- 2-Demethylmenaquinol 8 + S-Adenosyl-L-methionine => S-Adenosyl-L-homocysteine + H+ + Menaquinol 8 in the cytosol. S-adenosylmethione:2-demthylmenaquinole methyltransferase (menaquinone 8) (EC 2.1.1.163), encoded by WP_018749876.1 or WP_018752141.1.
- Isopentenyl diphosphate <=> Dimethylallyl diphosphate in the cytosol. Isopentenyl-diphosphate D-isomerase (EC 5.3.3.2), encoded by WP_018750060.1.
- H+ + 1-hydroxy-2-methyl-2-(E)-butenyl 4-diphosphate + NADH => H2O + Isopentenyl diphosphate + NAD+ in the cytosol. 1-hydroxy-2-methyl-2-(E)-butenyl 4-diphosphate reductase (ipdp) (EC 1.17.1.2), encoded by WP_018751427.1 or WP_018753092.1.
- ATP + Dihydropteroate + L-Glutamate => ADP + 7,8-Dihydrofolate + H+ + Phosphate in the cytosol. Dihydrofolate synthase (EC 6.3.2.17), encoded by WP_018752348.1.
- 7,8-Dihydrofolate + H+ + NADPH <=> NADP+ + 5,6,7,8-Tetrahydrofolate in the cytosol. Dihydrofolate reductase (EC 1.5.1.3), encoded by WP_018752815.1.
- ATP + L-Glutamate + TRNA (Glu) => AMP + L-Glutamyl-tRNA(Glu) + Diphosphate in the cytosol. Glutamyl-tRNA synthetase (EC 6.1.1.24), encoded by WP_018752463.1 or WP_040677508.1.
- L-Glutamyl-tRNA(Glu) + H+ + NADPH => L-Glutamate 1-semialdehyde + NADP+ + TRNA (Glu) in the cytosol. Glutamyl-tRNA reductase (EC 1.2.1.70), encoded by WP_018752339.1.
- L-Glutamate 1-semialdehyde <=> 5-Amino-4-oxopentanoate in the cytosol. Glutamate-1-semialdehyde aminotransferase (EC 5.4.3.8), encoded by WP_018752344.1 or WP_018753484.1.
- 2 5-Amino-4-oxopentanoate => H+ + 2 H2O + Porphobilinogen in the cytosol. Porphobilinogen synthase (EC 4.2.1.24), encoded by WP_018752343.1.
- H2O + 4 Porphobilinogen => Hydroxymethylbilane + 4 Ammonium in the cytosol. Hydroxymethylbilane synthase (EC 4.3.1.8), encoded by WP_018752341.1.
- Hydroxymethylbilane => H2O + Uroporphyrinogen III in the cytosol. Uroporphyrinogen-III synthase (EC 4.2.1.75), encoded by WP_018750072.1 or WP_018752342.1.
- 2 S-Adenosyl-L-methionine + Uroporphyrinogen III => 2 S-Adenosyl-L-homocysteine + Dihydrosirohydrochlorin + H+ in the cytosol. Uroporphyrinogen methyltransferase (EC 2.1.1.107), encoded by WP_018752342.1.
- Dihydrosirohydrochlorin + NAD+ => H+ + NADH + Sirohydrochlorin in the cytosol. Sirohydrochlorin dehydrogenase (NAD) (EC 1.3.1.76), encoded by WP_018752340.1.
- Fe2+ + Sirohydrochlorin => 3 H+ + Siroheme in the cytosol. Sirohydrochlorin ferrochelatase (EC 4.99.1.4), encoded by WP_018752340.1.
- 4 H+ + Uroporphyrinogen III => 4 CO2 + Coproporphyrinogen III in the cytosol. Uroporphyrinogen decarboxylase (uroporphyrinogen III) (EC 4.1.1.37), encoded by WP_018750458.1.
- Coproporphyrinogen III + 2 H+ + O2 => 2 CO2 + 2 H2O + Protoporphyrinogen IX in the cytosol. Coproporphyrinogen oxidase (O2 required) (EC 1.3.3.3), encoded by WP_018752754.1.
- 1.5 O2 + Protoporphyrinogen IX => 3 H2O + Protoporphyrin in the cytosol. Protoporphyrinogen oxidase (aerobic) (EC 1.3.3.4), encoded by WP_018750047.1 or WP_018750460.1 or WP_018752784.1.
- Fe2+ + Protoporphyrin => 2 H+ + Protoheme in the cytosol. Ferrochelatase (EC 4.99.1.1), encoded by WP_018750116.1 or WP_018750459.1.
- 2 S-Adenosyl-L-methionine + Coproporphyrinogen III => 2 CO2 + 2 5'-Deoxyadenosine + 2 L-Methionine + Protoporphyrinogen IX in the cytosol. Oxygen Independent coproporphyrinogen-III oxidase (EC 1.3.99.22), encoded by WP_018753026.1.
- 5'-Deoxyadenosine + H2O => 5'-deoxyribose + Adenine in the cytosol. 5'-deoxyadenosine nuclosidase, encoded by WP_018751607.1.
- 5-Amino-6-(5'-phosphoribosylamino)uracil + H+ + NADPH => 5-Amino-6-(5'-phosphoribitylamino)uracil + NADP+ in the cytosol. 5-amino-6-(5-phosphoribosylamino)uracil reductase (EC 1.1.1.193), encoded by WP_026263459.1.
- 5-Amino-6-(5'-phosphoribitylamino)uracil + H2O => 4-(1-D-Ribitylamino)-5-aminouracil + Phosphate in the cytosol. Pyrimidine phosphatase (EC 3.1.3.-), no gene assigned.
- 4-(1-D-Ribitylamino)-5-aminouracil + 3,4-dihydroxy-2-butanone 4-phosphate => 6,7-Dimethyl-8-(1-D-ribityl)lumazine + 2 H2O + Phosphate in the cytosol. Riboflavin synthase (EC 2.5.1.78), encoded by WP_018751455.1 or (WP_018751455.1 and WP_026263377.1).
- 2 6,7-Dimethyl-8-(1-D-ribityl)lumazine => 4-(1-D-Ribitylamino)-5-aminouracil + Riboflavin in the cytosol. Riboflavin synthase (EC 2.5.1.9), encoded by WP_018751455.1 or (WP_018751455.1 and WP_026263377.1).
- H+ + NADPH + Riboflavin => NADP+ + Reduced riboflavin in the cytosol. Flavin reductase (EC 1.5.1.41), encoded by WP_018750765.1.
- H+ + NADH + Riboflavin => NAD+ + Reduced riboflavin in the cytosol. Flavin reductase (NAD) (EC 1.5.1.41), encoded by WP_018750765.1.
- ATP + Riboflavin => ADP + FMN + H+ in the cytosol. Riboflavin kinase (EC 2.7.1.26), encoded by WP_018752382.1.
- ATP + FMN + H+ => FAD + Diphosphate in the cytosol. FMN adenylyltransferase (EC 2.7.7.2), encoded by WP_018752382.1.
- FMN + H+ + NADH => Reduced FMN + NAD+ in the cytosol. FMN reductase (EC 1.5.1.42), encoded by WP_018749903.1 or WP_018750190.1 or WP_026263419.1.
- FMN + H+ + NADPH => Reduced FMN + NADP+ in the cytosol. FMN reductase (EC 1.5.1.39), encoded by WP_018749903.1 or WP_018750190.1.
- L-Aspartate + H+ => Beta-Alanine + CO2 in the cytosol. Aspartate 1-decarboxylase (EC 4.1.1.15), encoded by WP_018750409.1 or WP_018751366.1.
- Beta-Alanine + ATP + (R)-Pantoate => AMP + H+ + (R)-Pantothenate + Diphosphate in the cytosol. Pantothenate synthase (EC 6.3.2.1), encoded by WP_018751367.1.
- ATP + (R)-Pantothenate => D-4'-Phosphopantothenate + ADP + H+ in the cytosol. Pantothenate kinase (EC 2.7.1.33), encoded by WP_018751713.1 or WP_018753555.1.
- L-Aspartate + Menaquinone 8 => H+ + Iminoaspartate + Menaquinol 8 in the cytosol. L-aspartate oxidase, no gene assigned.
- Dihydroxyacetone phosphate + Iminoaspartate => 2 H2O + Phosphate + Quinolinate in the cytosol. Quinolinate synthase (EC 2.5.1.72), encoded by WP_018753552.1.
- 2 H+ + 5-Phospho-alpha-D-ribose 1-diphosphate + Quinolinate => CO2 + Nicotinate D-ribonucleotide + Diphosphate in the cytosol. Nicotinate-nucleotide diphosphorylase (carboxylating) (EC 2.4.2.19), encoded by WP_018753554.1.
- Dethiobiotin + 2 Sulfur <=> Biotin + Hydrogen sulfide in the cytosol. Biotin synthase (EC 2.8.1.6), no gene assigned.
- D-Ribulose 5-phosphate => 3,4-dihydroxy-2-butanone 4-phosphate + Formate + H+ in the cytosol. 3,4-Dihydroxy-2-butanone-4-phosphate synthase (EC 4.1.99.12), encoded by WP_018751456.1 or WP_018752288.1.
- 2,3-dihydroxybenzoylserine + H2O => 2,3-Dihydroxybenzoate + L-Serine in the cytosol. 2,3-dihydroxybenzoylserine hydrolase, no gene assigned.
- 2,3-Dihydroxybenzoate + ATP + H+ => (2,3-Dihydroxybenzoyl)adenylate + Diphosphate in the cytosol. 2,3-dihydroxybenzoate adenylate synthase (EC 2.7.7.58), no gene assigned.
- 3 (2,3-Dihydroxybenzoyl)adenylate + 3 L-seryl-AMP => 6 AMP + Enterochelin + 9 H+ in the cytosol. Enterochelin synthase, no gene assigned.
- ATP + H+ + L-Serine <=> Diphosphate + L-seryl-AMP in the cytosol. (L-seryl)adenylate synthase, encoded by WP_018753416.1 or WP_018753423.1.
- Oxidized glutathione + H+ + NADPH <=> 2 Reduced glutathione + NADP+ in the cytosol. Glutathione oxidoreductase (EC 1.8.1.7), no gene assigned.
- Formaldehyde + Reduced glutathione <=> Hydroxymethylglutathione in the cytosol. Formaldehyde glutathione ligase (spontaneous) (EC 4.4.1.22), spontaneous (no gene).
- Hydroxymethylglutathione + NAD+ <=> S-Formylglutathione + H+ + NADH in the cytosol. Formaldehyde dehydrogenase (EC 1.1.1, 1.1.1.284), no gene assigned.
- S-Formylglutathione + H2O => Formate + Reduced glutathione + H+ in the cytosol. S-Formylglutathione hydralase (EC 3.1.2.12), encoded by WP_018752455.1.
- GTP + H2O => 2-Amino-4-hydroxy-6-(erythro-1,2,3-trihydroxypropyl)dihydropteridine triphosphate + Formate + H+ in the cytosol. GTP cyclohydrolase I (EC 3.5.4.16), encoded by WP_018752154.1 or WP_018753003.1 or WP_018753451.1.
- 2-Amino-4-hydroxy-6-(erythro-1,2,3-trihydroxypropyl)dihydropteridine triphosphate + H2O => Dihydroneopterin monophosphate + H+ + Diphosphate in the cytosol. Dihydroneopterin triphosphate pyrophosphatase (EC 3.6.1.67), encoded by WP_018752768.1 or WP_018753025.1.
- Dihydroneopterin monophosphate + H2O => Dihydroneopterin + Phosphate in the cytosol. Dihydroneopterin monophosphate dephosphorylase (EC 3.6.1.-), encoded by WP_018753025.1.
- ATP + GTP => AMP + Guanosine 3'-diphosphate 5'-triphosphate + H+ in the cytosol. GTP diphosphokinase (EC 2.7.6.5), encoded by WP_018750499.1 or WP_026263548.1.
- Guanosine 3'-diphosphate 5'-triphosphate + H2O => GTP + Diphosphate in the cytosol. Guanosine 3'-diphosphate 5'-triphosphate 3'-diphosphatase (EC 3.1.7.2), no gene assigned.
- 4-Methyl-5-(2-hydroxyethyl)-thiazole + ATP => 4-Methyl-5-(2-phosphoethyl)-thiazole + ADP + H+ in the cytosol. Hydroxyethylthiazole kinase (EC 2.7.1.50), encoded by WP_018751390.1.
- 2-Methyl-4-amino-5-hydroxymethylpyrimidine diphosphate + 4-Methyl-5-(2-phosphoethyl)-thiazole + H+ => Diphosphate + Thiamin monophosphate in the cytosol. Thiamine-phosphate diphosphorylase (EC 2.5.1.3), encoded by WP_018751335.1.
- ATP + Thiamin monophosphate => ADP + Thiamine diphosphate in the cytosol. Thiamine-phosphate kinase (EC 2.7.4.16), no gene assigned.
- 4-Amino-5-hydroxymethyl-2-methylpyrimidine + ATP => 4-Amino-2-methyl-5-phosphomethylpyrimidine + ADP + H+ in the cytosol. Hydroxymethylpyrimidine kinase (ATP) (EC 2.7.1.49), encoded by WP_018751389.1.
- 4-Amino-2-methyl-5-phosphomethylpyrimidine + ATP => 2-Methyl-4-amino-5-hydroxymethylpyrimidine diphosphate + ADP in the cytosol. Phosphomethylpyrimidine kinase (EC 2.7.4.7), encoded by WP_018751389.1.
- H+ + Octanoyl-ACP (n-C8:0ACP) => Acyl carrier protein + Octanoate (protein bound) in the cytosol. Lipoyl(octanoyl) transferase, encoded by WP_018751486.1.
- [4Fe-4S] iron-sulfur cluster + 2 S-Adenosyl-L-methionine + H+ + NAD+ + Octanoate (protein bound) => [2Fe-2S] iron-sulfur cluster + 2 5'-Deoxyadenosine + 2 Fe2+ + Lipoate (protein bound) + 2 L-Methionine + NADH in the cytosol. Lipoate synthase, encoded by WP_018753788.1.
- [2Fe-2S] iron-sulfur cluster + S-Adenosyl-L-methionine + Dethiobiotin => [2Fe-1S] desulfurated iron-sulfur cluster + Biotin + 5'-Deoxyadenosine + H+ + L-Methionine in the cytosol. Biotin synthase, no gene assigned.
- [2Fe-1S] desulfurated iron-sulfur cluster + IscS with bound sulfur + IscU scaffold protein => 4 H+ + IscS sulfur acceptor protein + IscU with bound [2Fe-2S] cluster in the cytosol. ISC [2Fe-2S] regeneration, encoded by (WP_018753177.1 and WP_018753345.1) or (WP_018753177.1 and WP_018754084.1).
- L-Cysteine + IscS sulfur acceptor protein => L-Alanine + IscS with bound sulfur in the cytosol. ISC Cysteine desulfuration, encoded by WP_018753177.1.
- FADH2 + 2 Fe2+ + 2 IscS with bound sulfur + IscU with bound [2Fe-2S] cluster => FAD + 6 H+ + 2 IscS sulfur acceptor protein + IscU with two bound [2Fe-2S] clusters in the cytosol. ISC [2Fe-2S] Synthesis II, encoded by WP_018753177.1 and WP_018754084.1.
- FADH2 + 2 H+ + IscU with two bound [2Fe-2S] clusters => FAD + IscU with bound [4Fe-4S] cluster in the cytosol. ISC [4Fe-4S] Reduction, encoded by WP_018753345.1 or (WP_018753177.1 and WP_018754084.1).
- 4 H+ + IscU with bound [4Fe-4S] cluster => [4Fe-4S] iron-sulfur cluster + IscU scaffold protein in the cytosol. ISC [4Fe-4S] Transfer, encoded by (WP_018753177.1 and WP_018754084.1) or (WP_018753345.1 and WP_018754081.1).
- 4 H+ + IscU with bound [2Fe-2S] cluster => [2Fe-2S] iron-sulfur cluster + IscU scaffold protein in the cytosol. ISC [2Fe-2S] Transfer, encoded by (WP_018753177.1 and WP_018754084.1) or (WP_018753345.1 and WP_018754081.1).
- 3-Methyl-2-oxobutanoate + H2O + 5,10-Methylenetetrahydrofolate => 2-Dehydropantoate + 5,6,7,8-Tetrahydrofolate in the cytosol. 3-methyl-2-oxobutanoate hydroxymethyltransferase (EC 2.1.2.11), encoded by WP_018751368.1.
- 2-Dehydropantoate + H+ + NADPH => NADP+ + (R)-Pantoate in the cytosol. 2-dehydropantoate 2-reductase (EC 1.1.1.169), encoded by WP_018753047.1 or WP_018753271.1.
- H2O + NAD+ => AMP + 2 H+ + NMN in the cytosol. NAD diphosphatase (EC 3.6.1.9), encoded by WP_018753859.1.
- ATP + H+ + NMN => NAD+ + Diphosphate in the cytosol. Nicotinamide-nucleotide adenylyltransferase (EC 2.7.7.18), encoded by WP_018752636.1.
- ATP + NAD+ => ADP + H+ + NADP+ in the cytosol. NAD kinase (EC 2.7.1.23), encoded by WP_026263607.1.
- H2O + NADP+ => NAD+ + Phosphate in the cytosol. NADP phosphatase (EC 3.1.3.-), no gene assigned.
- ATP + Deamino-NAD+ + Ammonium => AMP + H+ + NAD+ + Diphosphate in the cytosol. NAD synthase (nh3) (EC 6.3.1.5), encoded by WP_018749759.1 or WP_018751304.1.
- H2O + Nicotinamide => Nicotinate + Ammonium in the cytosol. Nicotinamidase (EC 3.5.1.19), encoded by WP_018750304.1 or WP_018750863.1 or WP_018751307.1.
- ATP + H+ + Octanoate (n-C8:0) => AMP + Octanoate (protein bound) + Diphosphate in the cytosol. Octanoate non-lipoylated apo domain ligase, encoded by WP_018752984.1.
- N-((R)-4-Phosphopantothenoyl)-L-cysteine + H+ => CO2 + Pantetheine 4'-phosphate in the cytosol. Phosphopantothenoylcysteine decarboxylase (EC 4.1.1.36), encoded by WP_018751579.1.
- ATP + H+ + Pantetheine 4'-phosphate => Dephospho-CoA + Diphosphate in the cytosol. Pantetheine-phosphate adenylyltransferase (EC 2.7.7.3), encoded by WP_018750823.1.
- ATP + Dephospho-CoA => ADP + CoA + H+ in the cytosol. Dephospho-CoA kinase (EC 2.7.1.24), encoded by WP_018750431.1.
- ATP + N Ribosylnicotinamide C11H15N2O5 => ADP + H+ + NMN in the cytosol. Ribosylnicotinamide kinase (EC 2.7.1.22), encoded by WP_018751966.1.
- H2O + Pyridoxamine 5'-phosphate => Phosphate + Pyridoxamine in the cytosol. Hypothetical enyme (EC 3.1.3.74), encoded by WP_018749942.1.
- ATP + Pyridoxamine => ADP + H+ + Pyridoxamine 5'-phosphate in the cytosol. Pyridoxamine kinase (EC 2.7.1.35), no gene assigned.
- H2O + Pyridoxine 5'-phosphate => Phosphate + Pyridoxine in the cytosol. Pyridoxine 5-phosphate phosphatase (EC 3.1.3.74), encoded by WP_018749942.1 or WP_018750503.1 or WP_018753817.1.
- ATP + Pyridoxine => ADP + H+ + Pyridoxine 5'-phosphate in the cytosol. Pyridoxine kinase (EC 2.7.1.35), no gene assigned.
- ATP + Pyridoxal => ADP + H+ + Pyridoxal 5'-phosphate in the cytosol. Pyridoxal kinase (EC 2.7.1.35), no gene assigned.
- H2O + Pyridoxal 5'-phosphate => Phosphate + Pyridoxal in the cytosol. Pyridoxal 5-phosphate phosphatase (EC 3.1.3.74), encoded by WP_018749942.1 or WP_018750503.1 or WP_018752983.1 or WP_018753817.1.